One subsystem of EMBL GEMs Desulfoluna spongiiphila AA1, a genome-scale metabolic model of Desulfoluna spongiiphila AA1: 8 reactions and 16 genes.
The model file names no subsystems; reactions are grouped by the subsystem or pathway that their identifiers have in BiGG, VMH, KEGG or MetaCyc, so a group may be only a fragment of its pathway.

- Flavin adenine dinucleotide oxidized + Glycerol 3-phosphate => Dihydroxyacetone phosphate + Flavin adenine dinucleotide reduced in the cytosol. Glycerol-3-phosphate dehydrogenase (FAD) (EC 1.1.99.5), encoded by WP_092208863.1 or WP_092210110.1.
- H+ + Nicotinamide adenine dinucleotide phosphate - reduced + Succinic semialdehyde <=> Gamma-hydroxybutyrate + Nicotinamide adenine dinucleotide phosphate in the cytosol. Gamma-hydroxybutyrate dehydrogenase (NADPH) (EC 1.1.1.-, 1.1.1.), no gene assigned.
- Gamma-hydroxybutyrate + Succinyl-CoA <=> Succinate + 4-Hydroxybutanoyl-CoA in the cytosol. 3-oxoacid CoA-transferase (Succinyl-CoA: 4-hydroxybutanoate), encoded by WP_092212704.1 or WP_092212888.1.
- Menaquinone 8 [cytosol] + Succinate [cytosol] + 2 H+ [periplasm] => Fumarate [cytosol] + 2 H+ [cytosol] + Menaquinol 8 [cytosol]. Fumarate reductase / succinate dehydrogenase (irreversible) (periplasmic, membrane potential dissipating), encoded by WP_092212954.1 and WP_092212956.1 and WP_092212958.1.
- 2-Oxoglutarate + Coenzyme A + Ferredoxin (oxidized form 4:2) => CO2 + H+ + Succinyl-CoA + Ferredoxin (reduced form 4:2) in the cytosol. 2-ketoglutarate ferredoxin oxidoreductase, encoded by WP_092207030.1 and WP_092207032.1 and WP_092207034.1 and WP_092207036.1.
- Acetoacetate + Succinyl-CoA => Acetoacetyl-CoA + Succinate in the cytosol. 3-oxoacid CoA-transferase (Succinyl-CoA: acetoacetate) (EC 2.8.3.5), encoded by WP_092212704.1 or WP_092212888.1 or WP_092214551.1 or (WP_092211055.1 and WP_092212751.1).
- ATP + Phosphate + Pyruvate => AMP + H+ + Phosphoenolpyruvate + Diphosphate in the cytosol. Pyruvate,phosphate dikinase. (EC 2.7.9.1), encoded by WP_092209975.1.
- Vinylacetyl-CoA <=> Crotonoyl-CoA in the cytosol. Vinylacetyl-CoA Delta-isomerase (EC 5.3.3.3), encoded by WP_092212700.1.

Subsystem: Central Metabolism